Organism: Paenibacillus baekrokdamisoli. Proteins placed by automatic annotation (unreviewed entries).

Member: UDP-N-acetylglucosamine diphosphorylase (EC 2.7.7.23); glucosamine-1-phosphate N-acetyltransferase (EC 2.3.1.157). Genes: glmU (Back11_46940, A0A3G9JJZ1)
  N-acetyl-alpha-D-glucosamine 1-phosphate + UTP + H(+) = UDP-N-acetyl-alpha-D-glucosamine + diphosphate [RHEA:13509]
  alpha-D-glucosamine 1-phosphate + acetyl-CoA = N-acetyl-alpha-D-glucosamine 1-phosphate + CoA + H(+) [RHEA:13725]

Pathway: LPS lipid A biosynthesis (bacterial outer membrane biogenesis) in Paenibacillus baekrokdamisoli.
